One subsystem of EMBL GEMs Flavobacterium johnsoniae UW101 UW101 ATCC 17061, a genome-scale metabolic model of Flavobacterium johnsoniae UW101 UW101 ATCC 17061: 65 reactions and 37 genes.
The model file names no subsystems; reactions are grouped by the subsystem or pathway that their identifiers have in BiGG, VMH, KEGG or MetaCyc, so a group may be only a fragment of its pathway.

1. 2 Phosphoglycolate transport inout via proton symport
   H+ [extracellular space] + 2-Phosphoglycolate [extracellular space] <-> 2-Phosphoglycolate [cytosol] + H+ [cytosol]

2. 4 aminobenzoate extracellular to cytosol
   4-Aminobenzoate [extracellular space] <-> 4-Aminobenzoate [cytosol]

3. Adenosine transport in via proton symport
   Adenosine [extracellular space] + H+ [extracellular space] -> Adenosine [cytosol] + H+ [cytosol]
   Genes: FJOH_RS14315

4. Agmatine/putrescine antiporter (periplasm)
   Putrescine [cytosol] + Agmatine [periplasm] <-> Agmatine [cytosol] + Putrescine [periplasm]
   Genes: FJOH_RS16335

5. L-arabinose transport via ABC system, EC 3.6.3.17
   ATP [cytosol] + H2O [cytosol] + L-Arabinose [extracellular space] -> ADP [cytosol] + L-Arabinose [cytosol] + H+ [cytosol] + Phosphate [cytosol]

6. L-arabinose transport via proton symport
   L-Arabinose [extracellular space] + H+ [extracellular space] <-> L-Arabinose [cytosol] + H+ [cytosol]
   Genes: FJOH_RS25600

7. Calcium efflux  via ABC system, EC 3.6.3, 3.6.3.8
   ATP [cytosol] + Calcium [cytosol] + H2O [cytosol] -> ADP [cytosol] + H+ [cytosol] + Phosphate [cytosol] + Calcium [extracellular space]
   Genes: FJOH_RS23125

8. Calcium transport inout via proton antiporter
   Calcium [cytosol] + H+ [extracellular space] <-> H+ [cytosol] + Calcium [extracellular space]
   Genes: FJOH_RS19990

9. Cadmium transport out via ABC system, EC 3.6.3.46
   ATP [cytosol] + Cadmium [cytosol] + H2O [cytosol] -> ADP [cytosol] + H+ [cytosol] + Phosphate [cytosol] + Cadmium [extracellular space]
   Genes: FJOH_RS17325

10. Citrate transport in via Zn complex
   Citrate [extracellular space] + H+ [extracellular space] + Zinc [extracellular space] -> Citrate [cytosol] + H+ [cytosol] + Zinc [cytosol]

11. Cobalt (Co+2) transport via diffusion (extracellular to cytoplasm)
   Co2+ [cytosol] <-> Co2+ [extracellular space]
   Genes: corA

12. Copper export via ATPase, EC 3.6.3.4
   ATP [cytosol] + Cu2+ [cytosol] + H2O [cytosol] -> ADP [cytosol] + H+ [cytosol] + Phosphate [cytosol] + Cu2+ [extracellular space]
   Genes: FJOH_RS15975 or FJOH_RS01035 or merTP

13. Cytidine transport in via proton symport
   Cytidine [extracellular space] + H+ [extracellular space] -> Cytidine [cytosol] + H+ [cytosol]
   Genes: FJOH_RS14315

14. Diacetyl transport out via proton antiport
   H+ [extracellular space] + Diacetyl [cytosol] -> H+ [cytosol] + Diacetyl [extracellular space]

15. Dodecanoate transport via proton symport
   Dodecanoate (n-C12:0) [periplasm] + H+ [periplasm] -> Dodecanoate (n-C12:0) [cytosol] + H+ [cytosol]
   Genes: FJOH_RS01570

16. Dihydroxyacetone transport via facilitated diffusion
   Dihydroxyacetone [extracellular space] <-> Dihydroxyacetone [cytosol]

17. Iron (II) transport via ABC system
   ATP [cytosol] + H2O [cytosol] + Fe2+ [extracellular space] -> ADP [cytosol] + Fe2+ [cytosol] + H+ [cytosol] + Phosphate [cytosol]
   Genes: feoB or era

18. Fumarate reversible transport via symport
   Fumarate [extracellular space] + H+ [extracellular space] <-> Fumarate [cytosol] + H+ [cytosol]
   Genes: FJOH_RS00590 or FJOH_RS23365

19. D galactose transport in via proton symport
   D-Galactose [extracellular space] + H+ [extracellular space] -> D-Galactose [cytosol] + H+ [cytosol]
   Genes: WP_012024257.1

20. D-galacturonate transport via proton symport, reversible
   D-Galacturonate [extracellular space] + H+ [extracellular space] <-> D-Galacturonate [cytosol] + H+ [cytosol]
   Genes: FJOH_RS22055

21. D-gluconate transport via proton symport, reversible
   D-Gluconate [extracellular space] + H+ [extracellular space] <-> D-Gluconate [cytosol] + H+ [cytosol]
   Genes: FJOH_RS03500

22. D-glucuronate transport via proton symport, reversible
   D-Glucuronate [extracellular space] + H+ [extracellular space] <-> D-Glucuronate [cytosol] + H+ [cytosol]
   Genes: FJOH_RS22055

23. Glucan transport via ATP transporter
   ATP [cytosol] + H2O [cytosol] + Beta-1,3/1,4-glucan (Barley, n=6, Glc beta1->3,4 Glc) [extracellular space] -> ADP [cytosol] + H+ [cytosol] + Phosphate [cytosol] + Beta-1,3/1,4-glucan (Barley, n=6, Glc beta1->3,4 Glc) [cytosol]

24. Glucan transport via ATP transporter
   ATP [cytosol] + H2O [cytosol] + Beta-1,3/1,4-glucan (Barley, n=4, Glc beta1->3,4 Glc) [extracellular space] -> ADP [cytosol] + H+ [cytosol] + Phosphate [cytosol] + Beta-1,3/1,4-glucan (Barley, n=4, Glc beta1->3,4 Glc) [cytosol]

25. L glutamate transport via proton symport  reversible
   L-Glutamate [extracellular space] + H+ [extracellular space] <-> L-Glutamate [cytosol] + H+ [cytosol]
   Genes: FJOH_RS23630

26. Na+/glutamate symport
   L-Glutamate [extracellular space] + Sodium [extracellular space] -> L-Glutamate [cytosol] + Sodium [cytosol]
   Genes: FJOH_RS23630

27. Hexadecanoate transport via proton symport
   H+ [periplasm] + Hexadecanoate (n-C16:0) [periplasm] -> H+ [cytosol] + Hexadecanoate (n-C16:0) [cytosol]
   Genes: FJOH_RS00040

28. L histidine reversible transport via proton symport
   H+ [extracellular space] + L-Histidine [extracellular space] <-> H+ [cytosol] + L-Histidine [cytosol]
   Genes: FJOH_RS16335

29. Indoleacetaldehyde transport  extracellular
   Indole 3 acetaldehyde [cytosol] <-> Indole 3 acetaldehyde [extracellular space]

30. Inosine transport in via proton symport
   H+ [extracellular space] + Inosine [extracellular space] -> H+ [cytosol] + Inosine [cytosol]
   Genes: FJOH_RS14315

31. Inositol transport in via proton symport
   H+ [extracellular space] + Myo-Inositol [extracellular space] <-> H+ [cytosol] + Myo-Inositol [cytosol]

32. Potassium ABC transporter, EC 3.6.3.12
   ATP [cytosol] + H2O [cytosol] + Potassium [extracellular space] -> ADP [cytosol] + H+ [cytosol] + Potassium [cytosol] + Phosphate [cytosol]
   Genes: FJOH_RS10265 and kdpB and kdpA

33. Potassium transport via uniport (facilitated diffusion)
   Potassium [extracellular space] -> Potassium [cytosol]
   Genes: FJOH_RS17860

34. Lactose transport via PEP:Pyr PTS
   Phosphoenolpyruvate [cytosol] + Lactose [extracellular space] -> Pyruvate [cytosol] + Lactose-6-phosphate [cytosol]

35. Laminoribiose transport via ABC-transporter
   ATP [cytosol] + H2O [cytosol] + Laminaribiose [extracellular space] -> ADP [cytosol] + H+ [cytosol] + Phosphate [cytosol] + Laminaribiose [cytosol]

36. L malate reversible transport via proton symport
   H+ [extracellular space] + L-Malate [extracellular space] <-> H+ [cytosol] + L-Malate [cytosol]
   Genes: FJOH_RS00590 or FJOH_RS23365

37. Na+/malate symporter
   L-Malate [extracellular space] + Sodium [extracellular space] -> L-Malate [periplasm] + Sodium [periplasm]

38. MALTHPabc
   ATP [cytosol] + H2O [cytosol] + Maltoheptaose [extracellular space] -> ADP [cytosol] + H+ [cytosol] + Maltoheptaose [cytosol] + Phosphate [cytosol]

39. MAN1P transport inout via proton symport
   H+ [extracellular space] + D-Mannose 1-phosphate [extracellular space] <-> H+ [cytosol] + D-Mannose 1-phosphate [cytosol]

40. Mannotetraose transport via ABC transporter
   ATP [cytosol] + H2O [cytosol] + Mannotetraose [extracellular space] -> ADP [cytosol] + H+ [cytosol] + Phosphate [cytosol] + Mannotetraose [cytosol]

41. L-methionine transport via ABC system
   ATP [cytosol] + H2O [cytosol] + L-Methionine [extracellular space] -> ADP [cytosol] + H+ [cytosol] + L-Methionine [cytosol] + Phosphate [cytosol]
   Genes: metQ and FJOH_RS20620 and metN

42. Magnesium transport via ABC system, EC 3.6.3.2
   ATP [cytosol] + H2O [cytosol] + Magnesium [extracellular space] -> ADP [cytosol] + H+ [cytosol] + Magnesium [cytosol] + Phosphate [cytosol]
   Genes: FJOH_RS01295

43. Magnesium transport in/out via permease (no H+)
   Magnesium [extracellular space] -> Magnesium [cytosol]
   Genes: mgtE or corA or FJOH_RS19605

44. Manganese transport in via proton symport
   H+ [extracellular space] + Mn2+ [extracellular space] -> H+ [cytosol] + Mn2+ [cytosol]
   Genes: FJOH_RS15800 or FJOH_RS04870

45. Sodium proton antiporter (H:NA is 2)
   Sodium [cytosol] + 2 H+ [extracellular space] -> 2 H+ [cytosol] + Sodium [extracellular space]
   Genes: FJOH_RS21000 or WP_012026377.1

46. Nickel transport via ABC system, EC 3.6.3.24
   ATP [cytosol] + H2O [cytosol] + Nickel [extracellular space] -> ADP [cytosol] + H+ [cytosol] + Nickel [cytosol] + Phosphate [cytosol]
   Genes: FJOH_RS20255

47. O-antigen unit (O5) translocase
   H+ [periplasm] + Undecaprenyl diphosphate galactose-rhamnose-mannose-abequose-acetyl [cytosol] -> H+ [cytosol] + Undecaprenyl diphosphate galactose-rhamnose-mannose-abequose-acetyl [periplasm]

48. O-antigen unit (O5) translocase
   Undecaprenyl diphosphate galactose-rhamnose-mannose-abequose-acetyl [periplasm] -> Undecaprenyl diphosphate galactose-rhamnose-mannose-abequose-acetyl [extracellular space]

49. Octadecenoate transport via proton symport
   H+ [periplasm] + Octadecenoate (n-C18:1) [periplasm] -> H+ [cytosol] + Octadecenoate (n-C18:1) [cytosol]

50. PACt2r
   H+ [extracellular space] + Phenylacetic acid [extracellular space] <-> H+ [cytosol] + Phenylacetic acid [cytosol]

51. L phenylalanine reversible transport via proton symport
   H+ [extracellular space] + L-Phenylalanine [extracellular space] <-> H+ [cytosol] + L-Phenylalanine [cytosol]
   Genes: FJOH_RS16335

52. D O Phosphoserine transport inout via proton symport
   H+ [extracellular space] + D-O-Phosphoserine [extracellular space] <-> H+ [cytosol] + D-O-Phosphoserine [cytosol]

53. Raffinose transport in via proton symport
   H+ [extracellular space] + Raffinose [extracellular space] -> H+ [cytosol] + Raffinose [cytosol]

54. SKMt2
   H+ [extracellular space] + Shikimate [extracellular space] <-> H+ [cytosol] + Shikimate [cytosol]
   Genes: FJOH_RS25695

55. Sulfate transport in via proton symport
   H+ [extracellular space] + Sulfate [extracellular space] -> H+ [cytosol] + Sulfate [cytosol]
   Genes: FJOH_RS09535

56. Spermidine transport via ABC system, EC 3.6.3.31
   ATP [cytosol] + H2O [cytosol] + Spermidine [extracellular space] -> ADP [cytosol] + H+ [cytosol] + Phosphate [cytosol] + Spermidine [cytosol]

57. Sulfur diffusion
   Sulfur [extracellular space] <-> Sulfur [cytosol]
   Genes: none (spontaneous)

58. Thymidine transport in via proton symport
   H+ [extracellular space] + Thymidine [extracellular space] -> H+ [cytosol] + Thymidine [cytosol]
   Genes: FJOH_RS14315

59. Trehalose transport via PEP:Pyr PTS, EC 2.7.1.69
   Phosphoenolpyruvate [cytosol] + Trehalose [extracellular space] -> Pyruvate [cytosol] + Alpha,alpha'-Trehalose 6-phosphate [cytosol]

60. L tryptophan reversible transport via proton symport
   H+ [extracellular space] + L-Tryptophan [extracellular space] <-> H+ [cytosol] + L-Tryptophan [cytosol]
   Genes: FJOH_RS16335

61. Tetradecanoate transport via proton symport
   H+ [periplasm] + Tetradecanoate (n-C14:0) [periplasm] -> H+ [cytosol] + Tetradecanoate (n-C14:0) [cytosol]
   Genes: FJOH_RS01570

62. L tyrosine reversible transport via proton symport
   H+ [extracellular space] + L-Tyrosine [extracellular space] <-> H+ [cytosol] + L-Tyrosine [cytosol]
   Genes: FJOH_RS16335

63. Xylotriose ABC transport
   ATP [cytosol] + H2O [cytosol] + Xylotriose [extracellular space] -> ADP [cytosol] + H+ [cytosol] + Phosphate [cytosol] + Xylotriose [cytosol]

64. Oligo-xylan ABC transport
   ATP [cytosol] + H2O [cytosol] + Xylan (4 backbone units, 1 glcur side chain) [extracellular space] -> ADP [cytosol] + H+ [cytosol] + Phosphate [cytosol] + Xylan (4 backbone units, 1 glcur side chain) [cytosol]

65. Xylobiose ABC transport
   ATP [cytosol] + H2O [cytosol] + Xylobiose [extracellular space] -> ADP [cytosol] + H+ [cytosol] + Phosphate [cytosol] + Xylobiose [cytosol]

Subsystem: Transport